Target: Setdb2
Organism: Rattus norvegicus (translated from human by orthology)
Evidence: text mining, prediction, high-throughput screens or automatic expansion of pathway diagrams; not curated as such by hand
Identifier: M0R6H5

Text-mined or predicted regulation:
Transcription factors without a cited paper, each regulates transcription of Setdb2: A0A8I5ZMQ8, A6KC47, E2f4, Fos, Mitf [PAZAR, DoRothEA confidence D]